L-alanine degradation via dehydrogenase pathway in Paraoerskovia marina

Class: Amino-acid degradation. Proteins placed by automatic annotation (unreviewed entries).

Sub-pathway: NH(3) and pyruvate from L-alanine
Step 1 of 1: alanine dehydrogenase (EC 1.4.1.1). Genes: SAMN04489860_1856 (A0A1H1TDE7)
  L-alanine + NAD(+) + H2O = pyruvate + NH4(+) + NADH + H(+) [RHEA:18405]
